Organism: Rubritalea profundi. Proteins placed by automatic annotation (unreviewed entries).

Sub-pathway: 7,8-dihydrofolate from 2-amino-4-hydroxy-6-hydroxymethyl-7,8-dihydropteridine diphosphate and 4-aminobenzoate
Step 1 of 2: dihydropteroate synthase (EC 2.5.1.15). Genes: BSZ32_05555 (A0A2S7U0I1)
  (7,8-dihydropterin-6-yl)methyl diphosphate + 4-aminobenzoate = 7,8-dihydropteroate + diphosphate [RHEA:19949]

Sub-pathway: 5,6,7,8-tetrahydrofolate from 7,8-dihydrofolate
Step 1 of 1: dihydrofolate reductase (EC 1.5.1.3). Genes: BSZ32_11465 (A0A2S7U236)
  (6S)-5,6,7,8-tetrahydrofolate + NADP(+) = 7,8-dihydrofolate + NADPH + H(+) [RHEA:15009]

Not placed at a step:
Other members. Genes: BSZ32_03190 (A0A2S7TXV8)

Pathway: tetrahydrofolate biosynthesis (cofactor biosynthesis) in Rubritalea profundi.
